MapMan bin: Protein translocation > peroxisome > importomer translocation system > receptor monoubiquitination system > ubiquitin conjugating component Pex4
Species: Helianthus annuus
Database: MapMan bin assignment (PLAZA 5.0)
Identifier: 23.4.1.3.1
Parent bin: Protein translocation > peroxisome > importomer translocation system > receptor monoubiquitination system

Genes assigned to this bin (1):
- HanXRQChr06g0181091
